Organism: Arabidopsis thaliana
Source: MapMan bin assignment (MapMan store resource 532)

Genes assigned to this bin (2):
- PDIL5-1 (PDI-like 5-1)
- UNE5 (thioredoxin family protein)

MapMan bin: Protein modification > cysteine disulfide formation > endoplasmic reticulum > protein disulfide isomerase (PDI-A)
Identifier: 18.12.1.5
Parent bin: Protein modification > cysteine disulfide formation > endoplasmic reticulum
